Regulon: glysoja_047892 targets
Species: Glycine soja
Database: PlantRegMap
Method: promoter scan with the factor's binding motif, no further support

Genes with the motif in their promoter (815):
glysoja_036984, glysoja_022515, glysoja_033736, glysoja_034191, glysoja_044758, glysoja_035589, glysoja_027257, glysoja_020414, glysoja_044140, glysoja_021230, glysoja_013007, glysoja_041173, glysoja_007089, glysoja_031120, glysoja_045976, glysoja_022044, glysoja_003931, glysoja_029404, glysoja_012462, glysoja_011482, glysoja_032261, glysoja_017464, glysoja_039654, glysoja_020576, glysoja_014190,
glysoja_049925, glysoja_030063, glysoja_018486, glysoja_010747, glysoja_036118, glysoja_009413, glysoja_026658, glysoja_023532, glysoja_033358, glysoja_034032, glysoja_047002, glysoja_049771, glysoja_044689, glysoja_028356, glysoja_016892, glysoja_046682, glysoja_031193, glysoja_009536, glysoja_045075, glysoja_029542, glysoja_049908, glysoja_038037, glysoja_011728, glysoja_023473, glysoja_028569,
glysoja_001415, glysoja_030132, glysoja_049412, glysoja_033267, glysoja_012590, glysoja_047708, glysoja_023770, glysoja_046619, glysoja_015832, glysoja_009929, glysoja_039617, glysoja_020199, glysoja_016296, glysoja_005620, glysoja_006035, glysoja_042263, glysoja_043713, glysoja_020022, glysoja_003069, glysoja_034304, glysoja_040826, glysoja_026109, glysoja_016806, glysoja_025149, glysoja_016129,
glysoja_045697, glysoja_040386, glysoja_036989, glysoja_040928, glysoja_032533, glysoja_040576, glysoja_026433, glysoja_042107, glysoja_041210, glysoja_038051, glysoja_021783, glysoja_043144, glysoja_015593, glysoja_050076, glysoja_037754, glysoja_037897, glysoja_022533, glysoja_011801, glysoja_000100, glysoja_010325, glysoja_012352, glysoja_004387, glysoja_042880, glysoja_036759, glysoja_024538,
glysoja_035687, glysoja_016092, glysoja_008531, glysoja_045196, glysoja_020893, glysoja_047296, glysoja_019218, glysoja_025602, glysoja_014610, glysoja_006720, glysoja_045866, glysoja_015528, glysoja_022702, glysoja_024469, glysoja_041900, glysoja_003709, glysoja_016830, glysoja_017298, glysoja_037314, glysoja_050108, glysoja_023759, glysoja_024535, glysoja_032389, glysoja_003064, glysoja_007710,
glysoja_029970, glysoja_049991, glysoja_018887, glysoja_038105, glysoja_000159, glysoja_022823, glysoja_031129, glysoja_047455, glysoja_003049, glysoja_011430, glysoja_037806, glysoja_025197, glysoja_044521, glysoja_031187, glysoja_028556, glysoja_028115, glysoja_046215, glysoja_020210, glysoja_040617, glysoja_037578, glysoja_034136, glysoja_042939, glysoja_021462, glysoja_033686, glysoja_028552,
glysoja_049452, glysoja_045707, glysoja_044120, glysoja_015980, glysoja_006438, glysoja_015452, glysoja_028367, glysoja_025934, glysoja_010375, glysoja_036029, glysoja_039077, glysoja_013635, glysoja_042707, glysoja_002771, glysoja_038137, glysoja_018110, glysoja_041600, glysoja_008919, glysoja_048777, glysoja_007993, glysoja_004705, glysoja_044627, glysoja_022158, glysoja_035465, glysoja_023211,
glysoja_023869, glysoja_031151, glysoja_013740, glysoja_026547, glysoja_011943, glysoja_017033, glysoja_017272, glysoja_013540, glysoja_006957, glysoja_025399, glysoja_033820, glysoja_024813, glysoja_035859, glysoja_030350, glysoja_019772, glysoja_030498, glysoja_000755, glysoja_002444, glysoja_001300, glysoja_046729, glysoja_024782, glysoja_042576, glysoja_020617, glysoja_023628, glysoja_026603,
glysoja_042183, glysoja_039216, glysoja_022747, glysoja_003044, glysoja_032994, glysoja_041835, glysoja_016303, glysoja_003184, glysoja_020945, glysoja_026294, glysoja_022180, glysoja_019494, glysoja_045398, glysoja_019618, glysoja_002216, glysoja_028664, glysoja_034987, glysoja_032872, glysoja_044025, glysoja_031738, glysoja_050170, glysoja_049366, glysoja_041283, glysoja_006646, glysoja_019556,
glysoja_050177, glysoja_017859, glysoja_006536, glysoja_011773, glysoja_027232, glysoja_038525, glysoja_036875, glysoja_039710, glysoja_023286, glysoja_044058, glysoja_040849, glysoja_043729, glysoja_032584, glysoja_042358, glysoja_003056, glysoja_002213, glysoja_039826, glysoja_042043, glysoja_038212, glysoja_001262, glysoja_040165, glysoja_044714, glysoja_000008, glysoja_035365, glysoja_010775,
glysoja_037171, glysoja_025751, glysoja_007219, glysoja_041864, glysoja_005712, glysoja_004035, glysoja_006870, glysoja_023686, glysoja_042701, glysoja_041331, glysoja_041393, glysoja_023276, glysoja_040511, glysoja_029291, glysoja_001008, glysoja_011111, glysoja_050350, glysoja_002482, glysoja_021330, glysoja_042417, glysoja_043206, glysoja_009485, glysoja_044748, glysoja_032111, glysoja_036523,
glysoja_049909, glysoja_036597, glysoja_021690, glysoja_034745, glysoja_018576, glysoja_003812, glysoja_030369, glysoja_007925, glysoja_029761, glysoja_026183, glysoja_010640, glysoja_031246, glysoja_034017, glysoja_009723, glysoja_031394, glysoja_007526, glysoja_029815, glysoja_050389, glysoja_045912, glysoja_022641, glysoja_046655, glysoja_011488, glysoja_011857, glysoja_007492, glysoja_039664,
glysoja_009850, glysoja_022726, glysoja_003330, glysoja_031761, glysoja_032376, glysoja_039555, glysoja_004558, glysoja_036058, glysoja_046877, glysoja_044995, glysoja_026025, glysoja_027852, glysoja_037974, glysoja_015664, glysoja_005083, glysoja_006385, glysoja_016245, glysoja_034903, glysoja_022305, glysoja_011309, glysoja_003939, glysoja_015767, glysoja_021164, glysoja_024201, glysoja_031202,
glysoja_041417, glysoja_002010, glysoja_017652, glysoja_000078, glysoja_038313, glysoja_025867, glysoja_019240, glysoja_018190, glysoja_036752, glysoja_017456, glysoja_002189, glysoja_025827, glysoja_036020, glysoja_049447, glysoja_032326, glysoja_001472, glysoja_004004, glysoja_010807, glysoja_031103, glysoja_008841, glysoja_016373, glysoja_047158, glysoja_021231, glysoja_038475, glysoja_049350,
glysoja_046915, glysoja_031875, glysoja_026972, glysoja_038245, glysoja_020856, glysoja_037629, glysoja_045469, glysoja_019674, glysoja_007948, glysoja_017471, glysoja_042065, glysoja_018377, glysoja_009711, glysoja_042185, glysoja_008163, glysoja_034034, glysoja_004449, glysoja_000956, glysoja_024828, glysoja_019894, glysoja_011222, glysoja_026061, glysoja_028936, glysoja_049008, glysoja_045969,
glysoja_006717, glysoja_038373, glysoja_042959, glysoja_031855, glysoja_049232, glysoja_026203, glysoja_011880, glysoja_023169, glysoja_031521, glysoja_048973, glysoja_037885, glysoja_035220, glysoja_009443, glysoja_013497, glysoja_049323, glysoja_040703, glysoja_002507, glysoja_044713, glysoja_048619, glysoja_038720, glysoja_004524, glysoja_025459, glysoja_046360, glysoja_037520, glysoja_001989,
glysoja_002765, glysoja_042774, glysoja_013591, glysoja_037268, glysoja_004104, glysoja_020270, glysoja_044327, glysoja_000123, glysoja_011213, glysoja_012276, glysoja_017952, glysoja_039531, glysoja_005558, glysoja_006174, glysoja_048709, glysoja_003108, glysoja_010140, glysoja_033252, glysoja_013347, glysoja_032463, glysoja_000730, glysoja_048420, glysoja_019372, glysoja_040744, glysoja_043925,
glysoja_013977, glysoja_008064, glysoja_015412, glysoja_011489, glysoja_036294, glysoja_027124, glysoja_042281, glysoja_021605, glysoja_045336, glysoja_045282, glysoja_000611, glysoja_003286, glysoja_028310, glysoja_048716, glysoja_006622, glysoja_026280, glysoja_009848, glysoja_042138, glysoja_018286, glysoja_047560, glysoja_020800, glysoja_006267, glysoja_041273, glysoja_023891, glysoja_031219,
glysoja_009926, glysoja_029764, glysoja_041940, glysoja_044393, glysoja_006697, glysoja_007717, glysoja_004262, glysoja_033305, glysoja_013558, glysoja_015196, glysoja_045647, glysoja_005028, glysoja_032378, glysoja_007230, glysoja_028171, glysoja_020488, glysoja_041404, glysoja_043368, glysoja_004370, glysoja_028262, glysoja_047256, glysoja_008284, glysoja_040230, glysoja_005876, glysoja_036736,
glysoja_036865, glysoja_022286, glysoja_024426, glysoja_026713, glysoja_044620, glysoja_033134, glysoja_002462, glysoja_048238, glysoja_015904, glysoja_013315, glysoja_040964, glysoja_023988, glysoja_003078, glysoja_022387, glysoja_038607, glysoja_030953, glysoja_005405, glysoja_002204, glysoja_008923, glysoja_044562, glysoja_011469, glysoja_005689, glysoja_014097, glysoja_042857, glysoja_044282,
glysoja_049790, glysoja_012459, glysoja_007628, glysoja_009677, glysoja_044879, glysoja_011981, glysoja_022532, glysoja_023400, glysoja_025101, glysoja_017523, glysoja_040214, glysoja_008338, glysoja_043989, glysoja_040328, glysoja_015469, glysoja_041934, glysoja_027899, glysoja_042613, glysoja_041837, glysoja_006719, glysoja_017973, glysoja_018236, glysoja_042828, glysoja_047293, glysoja_019675,
glysoja_037834, glysoja_006838, glysoja_018906, glysoja_012389, glysoja_011855, glysoja_006961, glysoja_006856, glysoja_044383, glysoja_047373, glysoja_034311, glysoja_035906, glysoja_036899, glysoja_020193, glysoja_003715, glysoja_033349, glysoja_034732, glysoja_016205, glysoja_012813, glysoja_024039, glysoja_035267, glysoja_021279, glysoja_033985, glysoja_021630, glysoja_047556, glysoja_017377,
glysoja_008960, glysoja_018348, glysoja_040588, glysoja_001109, glysoja_041003, glysoja_032540, glysoja_024325, glysoja_028806, glysoja_009713, glysoja_009296, glysoja_029127, glysoja_039318, glysoja_015784, glysoja_021395, glysoja_036163, glysoja_013416, glysoja_010940, glysoja_013280, glysoja_033263, glysoja_045025, glysoja_031470, glysoja_039305, glysoja_043621, glysoja_004301, glysoja_003009,
glysoja_034442, glysoja_032579, glysoja_049914, glysoja_028082, glysoja_030974, glysoja_017318, glysoja_046283, glysoja_031225, glysoja_029981, glysoja_044607, glysoja_019044, glysoja_026141, glysoja_015016, glysoja_009672, glysoja_029733, glysoja_016612, glysoja_031275, glysoja_026898, glysoja_021265, glysoja_043962, glysoja_037639, glysoja_011330, glysoja_019297, glysoja_026776, glysoja_049844,
glysoja_022035, glysoja_041059, glysoja_046592, glysoja_050264, glysoja_026852, glysoja_033357, glysoja_014015, glysoja_007953, glysoja_008337, glysoja_015101, glysoja_044236, glysoja_034571, glysoja_008010, glysoja_001298, glysoja_019473, glysoja_019446, glysoja_014328, glysoja_011791, glysoja_049836, glysoja_027652, glysoja_034225, glysoja_001692, glysoja_035782, glysoja_018621, glysoja_027797,
glysoja_037822, glysoja_036364, glysoja_025873, glysoja_007571, glysoja_018901, glysoja_041702, glysoja_041810, glysoja_006932, glysoja_029630, glysoja_039009, glysoja_038891, glysoja_013327, glysoja_036869, glysoja_007081, glysoja_038268, glysoja_000339, glysoja_046228, glysoja_040993, glysoja_024686, glysoja_007122, glysoja_045312, glysoja_016343, glysoja_034527, glysoja_042516, glysoja_032024,
glysoja_038050, glysoja_002750, glysoja_002487, glysoja_015910, glysoja_045241, glysoja_017901, glysoja_026812, glysoja_040226, glysoja_023440, glysoja_044841, glysoja_010559, glysoja_010589, glysoja_014293, glysoja_008759, glysoja_035823, glysoja_008341, glysoja_035867, glysoja_049777, glysoja_012372, glysoja_042852, glysoja_049907, glysoja_046393, glysoja_010752, glysoja_010859, glysoja_046202,
glysoja_049173, glysoja_016085, glysoja_000656, glysoja_029049, glysoja_033155, glysoja_024077, glysoja_047918, glysoja_034836, glysoja_031459, glysoja_007864, glysoja_018629, glysoja_024276, glysoja_024780, glysoja_013242, glysoja_017677, glysoja_033702, glysoja_001282, glysoja_037055, glysoja_046081, glysoja_030622, glysoja_034713, glysoja_037526, glysoja_045508, glysoja_041409, glysoja_012065,
glysoja_040798, glysoja_014536, glysoja_012284, glysoja_022188, glysoja_035063, glysoja_026868, glysoja_037236, glysoja_034174, glysoja_030612, glysoja_004157, glysoja_021568, glysoja_000884, glysoja_002245, glysoja_026700, glysoja_016426, glysoja_007317, glysoja_047087, glysoja_034318, glysoja_044969, glysoja_027131, glysoja_040880, glysoja_037455, glysoja_035546, glysoja_023825, glysoja_035743,
glysoja_042510, glysoja_002116, glysoja_044302, glysoja_031371, glysoja_026155, glysoja_031944, glysoja_047911, glysoja_041545, glysoja_010849, glysoja_013920, glysoja_002770, glysoja_004334, glysoja_041870, glysoja_002028, glysoja_046418, glysoja_034709, glysoja_023900, glysoja_040276, glysoja_005809, glysoja_034175, glysoja_013557, glysoja_023550, glysoja_006936, glysoja_038262, glysoja_013246,
glysoja_023663, glysoja_023993, glysoja_048163, glysoja_006872, glysoja_039125, glysoja_030410, glysoja_049037, glysoja_020654, glysoja_019498, glysoja_040985, glysoja_020809, glysoja_007234, glysoja_038164, glysoja_044032, glysoja_014990, glysoja_016229, glysoja_036359, glysoja_007170, glysoja_039737, glysoja_016415, glysoja_032176, glysoja_034590, glysoja_027809, glysoja_011418, glysoja_034267,
glysoja_048609, glysoja_047209, glysoja_046700, glysoja_047170, glysoja_021459, glysoja_023966, glysoja_043433, glysoja_041202, glysoja_037123, glysoja_032740, glysoja_003941, glysoja_020295, glysoja_025843, glysoja_004661, glysoja_046268, glysoja_046943, glysoja_027682, glysoja_014359, glysoja_040290, glysoja_048395, glysoja_001266, glysoja_044370, glysoja_029578, glysoja_026336, glysoja_029420,
glysoja_038202, glysoja_015207, glysoja_035803, glysoja_048314, glysoja_031085, glysoja_032792, glysoja_012195, glysoja_018757, glysoja_028327, glysoja_045394, glysoja_040728, glysoja_046246, glysoja_031141, glysoja_042008, glysoja_001571
